Organism: Corynebacterium wankanglinii. Proteins placed by automatic annotation (unreviewed entries).

Member: glycine hydroxymethyltransferase (EC 2.1.2.1). Genes: glyA (HMA55_06245, A0A7V9A245)
  (6R)-5,10-methylene-5,6,7,8-tetrahydrofolate + glycine + H2O = (6S)-5,6,7,8-tetrahydrofolate + L-serine [RHEA:15481]
Member: methylenetetrahydrofolate reductase (NADH) (EC 1.5.1.54); methylenetetrahydrofolate reductase [NAD(P)H] (EC 1.5.1.20). Genes: HMA55_00985 (A0A7H0KA57)
  (6S)-5-methyl-5,6,7,8-tetrahydrofolate + NAD(+) = (6R)-5,10-methylene-5,6,7,8-tetrahydrofolate + NADH + H(+) [RHEA:19821]
Member: formate--tetrahydrofolate ligase (EC 6.3.4.3). Genes: fhs (HMA55_03295, A0A7H0K8C6)
  (6S)-5,6,7,8-tetrahydrofolate + formate + ATP = (6R)-10-formyltetrahydrofolate + ADP + phosphate [RHEA:20221]
Member: methylenetetrahydrofolate dehydrogenase (NADP(+)) (EC 1.5.1.5); methenyltetrahydrofolate cyclohydrolase (EC 3.5.4.9). Genes: folD (HMA55_02690, A0A7H0KB30)
  (6R)-5,10-methylene-5,6,7,8-tetrahydrofolate + NADP(+) = (6R)-5,10-methenyltetrahydrofolate + NADPH [RHEA:22812]
  (6R)-5,10-methenyltetrahydrofolate + H2O = (6R)-10-formyltetrahydrofolate + H(+) [RHEA:23700]

Pathway: tetrahydrofolate interconversion (one-carbon metabolism) in Corynebacterium wankanglinii.
